One subsystem of EMBL GEMs Orrella dioscoreae, a genome-scale metabolic model of Orrella dioscoreae: 6 reactions and 5 genes.
The model file names no subsystems; reactions are grouped by the subsystem or pathway that their identifiers have in BiGG, VMH, KEGG or MetaCyc, so a group may be only a fragment of its pathway.

reaction | equation | compartment | EC | gene rule | PMID
Acetyl CoA C acyltransferase  decanoyl CoA | Acetyl-CoA + Decanoyl CoA <=> 3-Oxododecanoyl-CoA + CoA | cytosol | 2.3.1.16 | WP_067757710.1 | -
Acetyl CoA C acyltransferase  dodecanoyl CoA | Acetyl-CoA + Dodecanoyl CoA n C120CoA <=> 3-Oxotetradecanoyl-CoA + CoA | cytosol | - | WP_067757710.1 | -
Acyl CoA dehydrogenase  2 methylbutnoyl CoA | O2 + 2 2-Methylbutanoyl-CoA => 2 H2O + 2 Trans-2-Methylbut-2-enoyl-CoA | cytosol | 1.3.99.2 | WP_067757919.1 or WP_098021037.1 | -
Acyl CoA dehydrogenase  decanoyl CoA | NAD+ + Decanoyl CoA <=> Trans-Dec-2-enoyl-CoA + H+ + NADH | cytosol | 1.1.1, 1.3.99.3 | WP_067749422.1 or WP_098021037.1 | -
Acyl CoA dehydrogenase  dodecanoyl CoA | NAD+ + Dodecanoyl CoA n C120CoA <=> H+ + NADH + Trans Dodec 2 enoyl CoA | cytosol | - | WP_067749422.1 or WP_098021037.1 | -
3 hydroxyacyl CoA dehydrogenase | NAD+ + 3-Hydroxy-2-methylpropanoate => H+ + NADH + S Methylmalonate semialdehyde | cytosol | - | WP_067757865.1 | -

Genes: WP_067757710.1, WP_067757919.1, WP_098021037.1, WP_067749422.1, WP_067757865.1

Subsystem: Lipids